Organism: Vaccinium macrocarpon
Source: MapMan bin assignment (PLAZA 5.0)

Sn-glycerol-3-phosphate acyltransferase (2):
vmacro13270, vmacro20240

Sn-glycerol-3-phosphate acyltransferase (1):
vmacro07055

MapMan bin: Cell wall organisation > cutin and suberin > cuticular lipid formation > monoacylglyceryl ester monomer biosynthesis
Identifier: 21.9.1.5
Parent bin: Cell wall organisation > cutin and suberin > cuticular lipid formation
Child terms with annotated genes: Cell wall organisation > cutin and suberin > cuticular lipid formation > monoacylglyceryl ester monomer biosynthesis > cutin sn-glycerol-3-phosphate acyltransferase (2); Cell wall organisation > cutin and suberin > cuticular lipid formation > monoacylglyceryl ester monomer biosynthesis > suberin sn-glycerol-3-phosphate acyltransferase (1)
